One subsystem of Gut microbiome atlas model msp_0569, a genome-scale metabolic model of Anaerotruncus sp. CAG:528 (metagenomic species pangenome msp_0569): 3 reactions.
The model file names no subsystems; reactions are grouped by the subsystem or pathway that their identifiers have in BiGG, VMH, KEGG or MetaCyc, so a group may be only a fragment of its pathway.

1. rxn02768, EC 4.2.1.-
   H2O + Glutaconyl-1-CoA ⇌ 2-Hydroxyglutaryl-CoA  (cytosol)

2. (E)-Glutaconate CoA-transferase, EC 2.8.3.12
   Acetyl-CoA + 2-Hydroxyglutarate ⇌ Acetate + 2-Hydroxyglutaryl-CoA  (cytosol)

3. acetyl-CoA: 4-hydroxybutanoate CoA transferase, EC 2.8.3.-
   Acetyl-CoA + 4-Hydroxybutanoate ⇌ Acetate + 4-Hydroxybutyryl-CoA  (cytosol)

Subsystem: Butanoate metabolism